# Novobiocin biosynthesis - Burkholderia orbicola
KEGG pathway bcm00401
Organism: Burkholderia orbicola (Prokaryotes > Bacteria > Betaproteobacteria > Burkholderia)
Derived from the reference map by orthology, which does not show that the pathway is active here.
Class: Metabolism > Biosynthesis of other secondary metabolites

[Reactions]
* L-Tyrosine <=> 3-(4-Hydroxyphenyl)pyruvate. L-Tyrosine + 2-Oxoglutarate <=> 3-(4-Hydroxyphenyl)pyruvate + L-Glutamate (R00734, EC 2.6.1.57, 2.6.1.9). Catalysed by histidinol-phosphate aminotransferase: Bcenmc03_0405, Bcenmc03_2816; aromatic-amino-acid transaminase: Bcenmc03_2235, Bcenmc03_6004.
* Prephenate => 3-(4-Hydroxyphenyl)pyruvate. Prephenate + NAD+ <=> 3-(4-Hydroxyphenyl)pyruvate + CO2 + NADH + H+ (R01728, EC 1.3.1.12). Catalysed by prephenate dehydrogenase: Bcenmc03_1003.
